Organism: Rhodomicrobium vannielii ATCC 17100. Proteins placed by automatic annotation (unreviewed entries).

Sub-pathway: L-histidine from 5-phospho-alpha-D-ribose 1-diphosphate
Step 1 of 9: ATP phosphoribosyltransferase (EC 2.4.2.17). Genes: Rvan_2366 (E3I4K8)
  1-(5-phospho-beta-D-ribosyl)-ATP + diphosphate = 5-phospho-alpha-D-ribose 1-diphosphate + ATP [RHEA:18473]
Step 2 of 9: phosphoribosyl-ATP diphosphatase (EC 3.6.1.31). Genes: hisE (Rvan_2676, E3I7G8)
  1-(5-phospho-beta-D-ribosyl)-ATP + H2O = 1-(5-phospho-beta-D-ribosyl)-5'-AMP + diphosphate + H(+) [RHEA:22828]
Step 3 of 9: phosphoribosyl-AMP cyclohydrolase (EC 3.5.4.19); phosphoribosyl-ATP diphosphatase (EC 3.6.1.31). Genes: hisI (Rvan_1037, E3I317)
  1-(5-phospho-beta-D-ribosyl)-5'-AMP + H2O = 1-(5-phospho-beta-D-ribosyl)-5-[(5-phospho-beta-D-ribosylamino)methylideneamino]imidazole-4-carboxamide [RHEA:20049]
  1-(5-phospho-beta-D-ribosyl)-ATP + H2O = 1-(5-phospho-beta-D-ribosyl)-5'-AMP + diphosphate + H(+) [RHEA:22828]
Step 4 of 9: 1-(5-phosphoribosyl)-5-[(5-phosphoribosylamino)methylideneamino]imidazole-4-carboxamide isomerase (EC 5.3.1.16). Genes: hisA (Rvan_2017, E3I1G1)
  1-(5-phospho-beta-D-ribosyl)-5-[(5-phospho-beta-D-ribosylamino)methylideneamino]imidazole-4-carboxamide = 5-[(5-phospho-1-deoxy-D-ribulos-1-ylimino)methylamino]-1-(5-phospho-beta-D-ribosyl)imidazole-4-carboxamide [RHEA:15469]
Step 5 of 9: imidazole glycerol-phosphate synthase (EC 4.3.2.10). Genes: hisF (Rvan_2397, E3I4N9)
  5-[(5-phospho-1-deoxy-D-ribulos-1-ylimino)methylamino]-1-(5-phospho-beta-D-ribosyl)imidazole-4-carboxamide + L-glutamine = D-erythro-1-(imidazol-4-yl)glycerol 3-phosphate + 5-amino-1-(5-phospho-beta-D-ribosyl)imidazole-4-carboxamide + L-glutamate + H(+) [RHEA:24793]
Step 5 of 9: imidazole glycerol-phosphate synthase (EC 4.3.2.10); glutaminase (EC 3.5.1.2). Genes: hisH (Rvan_2015, E3I1F9)
  5-[(5-phospho-1-deoxy-D-ribulos-1-ylimino)methylamino]-1-(5-phospho-beta-D-ribosyl)imidazole-4-carboxamide + L-glutamine = D-erythro-1-(imidazol-4-yl)glycerol 3-phosphate + 5-amino-1-(5-phospho-beta-D-ribosyl)imidazole-4-carboxamide + L-glutamate + H(+) [RHEA:24793]
  L-glutamine + H2O = L-glutamate + NH4(+) [RHEA:15889]
Step 6 of 9: imidazoleglycerol-phosphate dehydratase (EC 4.2.1.19). Genes: hisB (Rvan_2013, E3I1F7)
  D-erythro-1-(imidazol-4-yl)glycerol 3-phosphate = 3-(imidazol-4-yl)-2-oxopropyl phosphate + H2O [RHEA:11040]
Step 7 of 9: histidinol-phosphate transaminase (EC 2.6.1.9). Genes: hisC (Rvan_3048, E3I0D4)
  L-histidinol phosphate + 2-oxoglutarate = 3-(imidazol-4-yl)-2-oxopropyl phosphate + L-glutamate [RHEA:23744]
Step 9 of 9: histidinol dehydrogenase (EC 1.1.1.23). Genes: hisD (Rvan_0548, E3HYT8)
  L-histidinol + 2 NAD(+) + H2O = L-histidine + 2 NADH + 3 H(+) [RHEA:20641]

Pathway: L-histidine biosynthesis (amino-acid biosynthesis) in Rhodomicrobium vannielii ATCC 17100.
